Phosphatidylcholine biosynthesis in Platysteira castanea

Class: Phospholipid metabolism. Proteins placed by automatic annotation (unreviewed entries).

Sub-pathway: phosphatidylcholine from phosphocholine
Step 1 of 2: choline-phosphate cytidylyltransferase (EC 2.7.7.15). Genes: Pcyt1a (DYACAS_R12268, A0A7K5USA6), Pcyt1b (DYACAS_R03867, A0A7K5VUC4)
  phosphocholine + CTP + H(+) = CDP-choline + diphosphate [RHEA:18997]

Not placed at a step:
Member. Genes: Pemt (DYACAS_R08540, A0A7K5V8L3)
  1,2-di-(9Z,12Z-octadecadienoyl)-sn-glycero-3-phospho-N-methylethanolamine + S-adenosyl-L-methionine = 1,2-di-(9Z,12Z-octadecadienoyl)-sn-glycero-3-phospho-N,N-dimethylethanolamine + S-adenosyl-L-homocysteine + H(+) [RHEA:70743]
  1,2-di-(9Z,12Z,15Z-octadecatrienoyl)-sn-glycero-3-phospho-N,N-dimethylethanolamine + S-adenosyl-L-methionine = 1,2-di-(9Z,12Z,15Z-octadecatrienoyl)-sn-glycero-3-phosphocholine + S-adenosyl-L-homocysteine + H(+) [RHEA:70759]
  1,2-di-(9Z,12Z-octadecadienoyl)-sn-glycero-3-phosphoethanolamine + S-adenosyl-L-methionine = 1,2-di-(9Z,12Z-octadecadienoyl)-sn-glycero-3-phospho-N-methylethanolamine + S-adenosyl-L-homocysteine + H(+) [RHEA:70739]
  1-hexadecanoyl-2-(4Z,7Z,10Z,13Z,16Z,19Z-docosahexaenoyl)-sn-glycero-3-phospho-N-methylethanolamine + S-adenosyl-L-methionine = 1-hexadecanoyl-2-(4Z,7Z,10Z,13Z,16Z,19Z-docosahexaenoyl)-sn-glycero-3-phospho-N,N-dimethylethanolamine + S-adenosyl-L-homocysteine + H(+) [RHEA:70767]
  1-hexadecanoyl-2-(4Z,7Z,10Z,13Z,16Z,19Z-docosahexaenoyl)-sn-glycero-3-phosphoethanolamine + S-adenosyl-L-methionine = 1-hexadecanoyl-2-(4Z,7Z,10Z,13Z,16Z,19Z-docosahexaenoyl)-sn-glycero-3-phospho-N-methylethanolamine + S-adenosyl-L-homocysteine + H(+) [RHEA:70763]
  1,2-di-(9Z,12Z-octadecadienoyl)-sn-glycero-3-phospho-N,N-dimethylethanolamine + S-adenosyl-L-methionine = 1,2-di-(9Z,12Z-octadecadienoyl)-sn-glycero-3-phosphocholine + S-adenosyl-L-homocysteine + H(+) [RHEA:70747]
  1,2-di-(9Z-octadecenoyl)-sn-glycero-3-phospho-N-methylethanolamine + S-adenosyl-L-methionine = 1,2-di-(9Z-octadecenoyl)-sn-glycero-3-phospho-N,N-dimethylethanolamine + S-adenosyl-L-homocysteine + H(+) [RHEA:46112]
  1,2-di-(9Z,12Z,15Z-octadecatrienoyl)-sn-glycero-3-phospho-N-methylethanolamine + S-adenosyl-L-methionine = 1,2-di-(9Z,12Z,15Z-octadecatrienoyl)-sn-glycero-3-phospho-N,N-dimethylethanolamine + S-adenosyl-L-homocysteine + H(+) [RHEA:70755]
  1,2-di-(9Z-octadecenoyl)-sn-glycero-3-phospho-N,N-dimethylethanolamine + S-adenosyl-L-methionine = 1,2-di-(9Z-octadecenoyl)-sn-glycero-3-phosphocholine + S-adenosyl-L-homocysteine + H(+) [RHEA:70623]
  1,2-di-(9Z,12Z,15Z-octadecatrienoyl)-sn-glycero-3-phosphoethanolamine + S-adenosyl-L-methionine = 1,2-di-(9Z,12Z,15Z-octadecatrienoyl)-sn-glycero-3-phospho-N-methylethanolamine + S-adenosyl-L-homocysteine + H(+) [RHEA:70751]
  1,2-di-(9Z-octadecenoyl)-sn-glycero-3-phosphoethanolamine + S-adenosyl-L-methionine = 1,2-di-(9Z-octadecenoyl)-sn-glycero-3-phospho-N-methylethanolamine + S-adenosyl-L-homocysteine + H(+) [RHEA:70619]
  1-hexadecanoyl-2-(4Z,7Z,10Z,13Z,16Z,19Z-docosahexaenoyl)-sn-glycero-3-phospho-N,N-dimethylethanolamine + S-adenosyl-L-methionine = 1-hexadecanoyl-2-(4Z,7Z,10Z,13Z,16Z,19Z-docosahexaenoyl)-sn-glycero-3-phosphocholine + S-adenosyl-L-homocysteine + H(+) [RHEA:70771]
